Chorismate biosynthesis in Actinorugispora endophytica

Class: Metabolic intermediate biosynthesis. Proteins placed by automatic annotation (unreviewed entries).

Sub-pathway: chorismate from D-erythrose 4-phosphate and phosphoenolpyruvate
Step 1 of 7: 3-deoxy-7-phosphoheptulonate synthase (EC 2.5.1.54). Genes: EV190_12445 (A0A4R6UI88)
  D-erythrose 4-phosphate + phosphoenolpyruvate + H2O = 7-phospho-2-dehydro-3-deoxy-D-arabino-heptonate + phosphate [RHEA:14717]
Step 2 of 7: 3-dehydroquinate synthase (EC 4.2.3.4). Genes: aroB (EV190_106224, A0A4R6UYZ6)
  7-phospho-2-dehydro-3-deoxy-D-arabino-heptonate = 3-dehydroquinate + phosphate [RHEA:21968]
Step 3 of 7: 3-dehydroquinate dehydratase (EC 4.2.1.10). Genes: aroQ (EV190_102292, A0A4R6V6E1)
  3-dehydroquinate = 3-dehydroshikimate + H2O [RHEA:21096]
Step 5 of 7: shikimate kinase (EC 2.7.1.71). Genes: aroK (EV190_106223, A0A4R6UYJ6)
  shikimate + ATP = 3-phosphoshikimate + ADP + H(+) [RHEA:13121]
Step 6 of 7: 3-phosphoshikimate 1-carboxyvinyltransferase (EC 2.5.1.19). Genes: aroA (EV190_1018, A0A4R6V2U4)
  3-phosphoshikimate + phosphoenolpyruvate = 5-O-(1-carboxyvinyl)-3-phosphoshikimate + phosphate [RHEA:21256]
Step 7 of 7: chorismate synthase (EC 4.2.3.5). Genes: aroC (EV190_106222, A0A4R6V1W5)
  5-O-(1-carboxyvinyl)-3-phosphoshikimate = chorismate + phosphate [RHEA:21020]
